Serine biosynthesis in Rhodovulum sulfidophilum DSM 1374

Genome GCF_001633165.1 (Alphaproteobacteria); 4 of 4 orthologous groups present.

- SerA, Phosphoglycerate dehydrogenase (COG0111; EC 1.1.1.95): A6W98_RS02160 (WP_042457286.1, 531 aa), A6W98_RS04195 (WP_042458290.1, 310 aa), A6W98_RS06450 (WP_042459346.1, 298 aa), A6W98_RS17495 (WP_042463804.1, 310 aa)
  (2R)-3-phosphoglycerate + NAD(+) = 3-phosphooxypyruvate + NADH + H(+)
- SerC, Phosphoserine aminotransferase (COG1932; EC 2.6.1.52): A6W98_RS02155 (WP_042457283.1, 384 aa)
  (1) O-phospho-L-serine + 2-oxoglutarate = 3-phosphooxypyruvate + L-glutamate. (2) 4-(phosphooxy)-L-threonine + 2-oxoglutarate = (R)-3-hydroxy-2-oxo-4-phosphooxybutanoate + L-glutamate
- SerB, Phosphoserine phosphatase (COG0560; EC 3.1.3.3): A6W98_RS04525 (WP_042458438.1, 292 aa)
  (1) O-phospho-L-serine + H2O = L-serine + phosphate. (2) O-phospho-D-serine + H2O = D-serine + phosphate
- GlyA, Glycine/serine hydroxymethyltransferase (COG0112; EC 2.1.2.1): A6W98_RS16150 (WP_042463214.1, 431 aa)
  (6R)-5,10-methylene-5,6,7,8-tetrahydrofolate + glycine + H2O = (6S)-5,6,7,8-tetrahydrofolate + L-serine
